YL32 (AGStecher/OMM12-Resource): TYR-DEG-4HPAC
Organism: Enterocloster clostridioformis
18 reactions and 1 gene.

- H2O + O2 + Tryptamine -> H2O2 + NH3 + Indoleacetaldehyde in the cytosol. Tryptamine:oxygen oxidoreductase(deaminating)(flavin-containing) (EC 1.4.3.4, 1.4.3.9), encoded by QQQ98682_1.
- H2O + O2 + Tyramine -> H2O2 + NH3 + 4-Hydroxyphenylacetaldehyde in the cytosol. Tyramine:oxygen oxidoreductase(deaminating)(flavin-containing) (EC 1.4.3.4, 1.4.3.9), encoded by QQQ98682_1.
- H2O + O2 + Aminoacetone -> H2O2 + NH3 + 2-Oxopropanal in the cytosol. Aminoacetone:oxygen oxidoreductase(deaminating)(flavin-containing) (EC 1.4.3.4, 1.4.3.9), encoded by QQQ98682_1.
- H2O + O2 + Arterenol -> H2O2 + NH3 + 3,4-Dihydroxymandelaldehyde in the cytosol. 4-[(1R)-2-Amino-1-hydroxyethyl]-1,2-benzenediol:oxygen oxidoreductase(deaminating)(flavin-containing) (EC 1.4.3.4, 1.4.3.9), encoded by QQQ98682_1.
- H2O + O2 + Phenethylamine -> H2O2 + NH3 + alpha-Tolualdehyde in the cytosol. Phenethylamine:oxygen oxidoreductase (deaminating) (EC 1.4.3.4, 1.4.3.9), encoded by QQQ98682_1.
- H2O + O2 + Serotonin -> H2O2 + NH3 + 5-Hydroxyindoleacetaldehyde in the cytosol. 5-Hydroxytryptamine:oxygen oxidoreductase(deaminating)(flavin-containing) (EC 1.4.3.4, 1.4.3.9), encoded by QQQ98682_1.
- H2O + O2 + L-Adrenaline -> H2O2 + Methanamine + 3,4-Dihydroxymandelaldehyde in the cytosol. 4-[(1R)-1-Hydroxy-2-(methylamino)ethyl]-1,2-benzenediol:oxygen oxidoreductase(deaminating)(flavin-containing) (EC 1.4.3.4, 1.4.3.9), encoded by QQQ98682_1.
- H2O + O2 + N-Acetylputrescine -> H2O2 + NH3 + N4-Acetylaminobutanal in the cytosol. N-Acetylputrescine:oxygen oxidoreductase(deaminating)(flavin-containing) (EC 1.4.3.4, 1.4.3.9), encoded by QQQ98682_1.
- H2O + O2 + Dopamine -> H2O2 + NH3 + Protocatechuatealdehyde in the cytosol. 4-(2-Aminoethyl)-1,2-benzenediol:oxygen oxidoreductase(deaminating)(flavin-containing) (EC 1.4.3.4, 1.4.3.9), encoded by QQQ98682_1.
- H2O + O2 + 3-Methylhistamine -> H2O2 + NH3 + Methylimidazoleacetaldehyde in the cytosol. N-Methylhistamine:oxygen oxidoreductase (deaminating) (copper-containing) (EC 1.4.3.4, 1.4.3.9), encoded by QQQ98682_1.
- H2O + O2 + 3-Methoxytyramine -> H2O2 + NH3 + 3-Methoxy-4-hydroxyphenylacetaldehyde in the cytosol. 3-Methoxytyramine:oxygen oxidoreductase (deaminating) (copper-containing) (EC 1.4.3.4, 1.4.3.9), encoded by QQQ98682_1.
- H2O + O2 + L-Normetanephrine -> H2O2 + NH3 + 3-Methoxy-4-hydroxyphenylglycolaldehyde in the cytosol. L-Normetanephrine:oxygen oxidoreductase (deaminating) (copper-containing) (EC 1.4.3.4, 1.4.3.9), encoded by QQQ98682_1.
- H2O + O2 + L-Metanephrine -> H2O2 + Methanamine + 3-Methoxy-4-hydroxyphenylglycolaldehyde in the cytosol. L-Metanephrine:oxygen oxidoreductase (deaminating) (flavin-containing) (EC 1.4.3.4, 1.4.3.9), encoded by QQQ98682_1.
- O2 + 3-Hydroxykynurenamine -> H2O2 + NH3 + Quinoline-4,8-diol in the cytosol. 3-Hydroxykynurenamine:oxygen oxidoreductase(deaminating)(flavin-containing) (EC 1.4.3.4, 1.4.3.9), encoded by QQQ98682_1.
- O2 + 5-Hydroxykynurenamine -> H2O2 + NH3 + Quinoline-4,6-diol in the cytosol. 5-Hydroxykynurenamine:oxygen oxidoreductase(deaminating)(flavin-containing) (EC 1.4.3.4, 1.4.3.9), encoded by QQQ98682_1.
- H2O + O2 + Didemethylcitalopram -> H2O2 + NH3 + Citalopram aldehyde in the cytosol. didemethylcitalopram:oxygen oxidoreductase(deaminating)(flavin-containing) (EC 1.4.3.4, 1.4.3.9), encoded by QQQ98682_1.
- H2O + O2 + Citalopram -> H2O2 + Citalopram aldehyde + (CH3)2NH in the cytosol. Citalopram:oxygen oxidoreductase(deaminating)(flavin-containing) (EC 1.4.3.4, 1.4.3.9), encoded by QQQ98682_1.
- H2O + O2 + Demethylcitalopram -> H2O2 + Methanamine + Citalopram aldehyde in the cytosol. Demethylcitalopram:oxygen oxidoreductase(deaminating)(flavin-containing) (EC 1.4.3.4, 1.4.3.9), encoded by QQQ98682_1.